Threonine biosynthesis in Alkalitalea saponilacus SCBZ-SP2

Genome GCF_002201795.1 (Bacteroidota); 1 of 3 orthologous groups present.

- ThrC, Threonine synthase (COG0498; EC 4.2.3.1): CDL62_RS02870 (WP_079558053.1, 440 aa), CDL62_RS16535 (WP_079556816.1, 434 aa)
  O-phospho-L-homoserine + H2O = L-threonine + phosphate
Not found in this genome: ThrB (COG0083), SrkA (COG2334)
